NAD(+) biosynthesis in Hoeflea phototrophica DFL-43

Class: Cofactor biosynthesis. Proteins placed by automatic annotation (unreviewed entries).

Sub-pathway: iminoaspartate from L-aspartate (oxidase route)
Step 1 of 1: L-aspartate oxidase (EC 1.4.3.16). Genes: HPDFL43_11856 (A9DBD4)
  L-aspartate + O2 = iminosuccinate + H2O2 [RHEA:25876]

Sub-pathway: quinolinate from L-kynurenine
Step 2 of 3: kynureninase (EC 3.7.1.3). Genes: kynU (HPDFL43_10746, A9DEY5)
  L-kynurenine + H2O = anthranilate + L-alanine + H(+) [RHEA:16813]
  3-hydroxy-L-kynurenine + H2O = 3-hydroxyanthranilate + L-alanine + H(+) [RHEA:25143]

Sub-pathway: quinolinate from iminoaspartate
Step 1 of 1: quinolinate synthase (EC 2.5.1.72). Genes: nadA (HPDFL43_11861, A9DBD6)
  iminosuccinate + dihydroxyacetone phosphate = quinolinate + phosphate + 2 H2O + H(+) [RHEA:25888]

Sub-pathway: nicotinate D-ribonucleotide from quinolinate
Step 1 of 1: nicotinate-nucleotide diphosphorylase (carboxylating) (EC 2.4.2.19). Genes: HPDFL43_11851 (A9DBD3)
  nicotinate beta-D-ribonucleotide + CO2 + diphosphate = quinolinate + 5-phospho-alpha-D-ribose 1-diphosphate + 2 H(+) [RHEA:12733]

Sub-pathway: deamido-NAD(+) from nicotinate D-ribonucleotide
Step 1 of 1: nicotinate-nucleotide adenylyltransferase (EC 2.7.7.18). Genes: nadD (HPDFL43_17660, A9DFV3)
  nicotinate beta-D-ribonucleotide + ATP + H(+) = deamido-NAD(+) + diphosphate [RHEA:22860]

Sub-pathway: NAD(+) from deamido-NAD(+) (L-Gln route)
Step 1 of 1: NAD(+) synthase (glutamine-hydrolyzing) (EC 6.3.5.1). Genes: nadE (HPDFL43_09797, A9D6J3)
  deamido-NAD(+) + L-glutamine + ATP + H2O = L-glutamate + AMP + diphosphate + NAD(+) + H(+) [RHEA:24384]

Not placed at a step:
Other members. Genes: HPDFL43_17605 (A9DFS4)
